Organism: Sphingopyxis fribergensis. Proteins placed by automatic annotation (unreviewed entries).

Sub-pathway: L-homocysteine from O-succinyl-L-homoserine
Step 1 of 1. Genes: metZ (SKP52_09810, A0A0A7PFW9)
  O-succinyl-L-homoserine + hydrogen sulfide = L-homocysteine + succinate [RHEA:27826]

Sub-pathway: L-homoserine from L-aspartate
Step 1 of 3: aspartate kinase (EC 2.7.2.4). Genes: lysC (SKP52_14360, A0A0A7PI29)
  L-aspartate + ATP = 4-phospho-L-aspartate + ADP [RHEA:23776]
Step 2 of 3: aspartate-semialdehyde dehydrogenase (EC 1.2.1.11). Genes: asd (SKP52_18155, A0A0A7PK68)
  L-aspartate 4-semialdehyde + phosphate + NADP(+) = 4-phospho-L-aspartate + NADPH + H(+) [RHEA:24284]

Sub-pathway: L-methionine from L-homocysteine (MetE route)
Step 1 of 1: 5-methyltetrahydropteroyltriglutamate--homocysteine S-methyltransferase (EC 2.1.1.14). Genes: metE (SKP52_12220, A0A0A7PH91)
  5-methyltetrahydropteroyltri-L-glutamate + L-homocysteine = tetrahydropteroyltri-L-glutamate + L-methionine [RHEA:21196]

Sub-pathway: O-acetyl-L-homoserine from L-homoserine
Step 1 of 1: homoserine O-acetyltransferase (EC 2.3.1.31). Genes: metX (SKP52_20585, A0A0A7PLK2)
  L-homoserine + acetyl-CoA = O-acetyl-L-homoserine + CoA [RHEA:13701]

Not placed at a step:
Other members. Genes: SKP52_21895 (A0A0A7PMD0)

Pathway: L-methionine biosynthesis via de novo pathway (amino-acid biosynthesis) in Sphingopyxis fribergensis.
